A KEGG organism pathway
Organism: Nguyenibacter sp. L1 (Prokaryotes > Bacteria > Alphaproteobacteria > Nguyenibacter)
Projected from a reference pathway through KEGG orthologs, so not all of it need apply to this organism.

## Interactions and regulation (reference wiring, genes placed by orthology)
* QN315_02910 [iscS]/QN315_02915 [iscS] activates QN315_00520 [TST].
* QN315_02910 [iscS]/QN315_02915 [iscS] activates QN315_00445 [tusA].
* QN315_00255 [moaD] binds moeB.
* QN315_00255 [moaD] activates QN315_00260 [MOCS2B].
* QN315_02910 [iscS]/QN315_02915 [iscS] activates moeB.

## Genes
* QN315_02910: aminotransferase class V-fold PLP-dependent enzyme [K04487; EC 2.8.1.7]
* QN315_02915: cysteine desulfurase family protein [K04487; EC 2.8.1.7]
* QN315_00520: sulfurtransferase [K01011; EC 2.8.1.1, 2.8.1.2]
* QN315_00445: sulfurtransferase TusA family protein [K04085; EC 2.8.1.-]
* mnmA (QN315_02900): tRNA 2-thiouridine(34) synthase MnmA [K00566; EC 2.8.1.13]
* QN315_00260: molybdenum cofactor biosynthesis protein MoaE [K03635; EC 2.8.1.12]
* moaA (QN315_00900): GTP 3',8-cyclase MoaA [K03639; EC 4.1.99.22]
* moaA (QN315_09155): GTP 3',8-cyclase MoaA [K03639; EC 4.1.99.22]
* QN315_00255: MoaD/ThiS family protein [K03636]
* moeB (QN315_10730): molybdopterin-synthase adenylyltransferase MoeB [K21029; EC 2.7.7.80]
* moaC (QN315_00655): cyclic pyranopterin monophosphate synthase MoaC [K03637; EC 4.6.1.17]
* moaC (QN315_09150): cyclic pyranopterin monophosphate synthase MoaC [K03637; EC 4.6.1.17]
* moaB (QN315_15365): molybdenum cofactor biosynthesis protein B [K03638; EC 2.7.7.75]
* thiS (QN315_00050): sulfur carrier protein ThiS [K03154]

The pathway described above: Sulfur relay system - Nguyenibacter sp. L1
KEGG pathway ngu04122
Class: Genetic Information Processing > Folding, sorting and degradation
